IMP biosynthesis via salvage pathway in Oryza sativa Indica Group

Class: Purine metabolism. Proteins placed by automatic annotation (unreviewed entries).

Sub-pathway: IMP from AMP
Step 1 of 1: AMP deaminase (EC 3.5.4.6). Genes: OsI_27440 (A2YQ78)
  AMP + H2O + H(+) = IMP + NH4(+) [RHEA:14777]
